L-methionine biosynthesis via salvage pathway in Clostridium acidisoli DSM 12555

Class: Amino-acid biosynthesis. Proteins placed by automatic annotation (unreviewed entries).

Other members. Genes: SAMN02745134_00401 (A0A1W1X132)
